L-phenylalanine biosynthesis in Agrobacterium tumefaciens

Class: Amino-acid biosynthesis. Proteins placed by automatic annotation (unreviewed entries).

Sub-pathway: phenylpyruvate from prephenate
Step 1 of 1: prephenate dehydratase (EC 4.2.1.51). Genes: RU07_03380 (A0A0D0K834)
  prephenate + H(+) = 3-phenylpyruvate + CO2 + H2O [RHEA:21648]
